Organism: Nocardioides agri. Proteins placed by automatic annotation (unreviewed entries).

Sub-pathway: UMP from uracil
Step 1 of 1: uracil phosphoribosyltransferase (EC 2.4.2.9). Genes: upp (GON03_13160, A0A6L6XTQ8)
  UMP + diphosphate = 5-phospho-alpha-D-ribose 1-diphosphate + uracil [RHEA:13017]

Pathway: UMP biosynthesis via salvage pathway (pyrimidine metabolism) in Nocardioides agri.
